ATIC: predicted functional interactions
Reactome functional interaction network. Organism: Homo sapiens.

ATIC has a predicted functional interaction (classifier score) with ADSL (0.94), FH (0.90), GART (0.94), PAICS (0.98), YWHAE (0.93).